# Solute transport > channels > MIP family > small basic intrinsic protein (SIP)

Organism: Erigeron canadensis
Source: MapMan bin assignment (PLAZA 5.0)

Genes assigned to this bin (5):
ECA238G1111, ECA248G2202, ECA236G5030, ECA247G0272, ECA233G6200

Identifier: 24.3.1.4
Parent bin: Solute transport > channels > MIP family
